Organism: Geodermatophilus pulveris. Proteins placed by automatic annotation (unreviewed entries).

Sub-pathway: phenylpyruvate from prephenate
Step 1 of 1: prephenate dehydratase (EC 4.2.1.51). Genes: pheA (SAMN06893096_11248, A0A239IZ05)
  prephenate + H(+) = 3-phenylpyruvate + CO2 + H2O [RHEA:21648]

Pathway: L-phenylalanine biosynthesis (amino-acid biosynthesis) in Geodermatophilus pulveris.
